Organism: Steinernema carpocapsae. Proteins placed by automatic annotation (unreviewed entries).

Member: very-long-chain 3-oxoacyl-CoA synthase (EC 2.3.1.199). Genes: L596_024671 (A0A4U5M5E8), L596_019304 (A0A4U5MQ21), L596_014412 (A0A4U5NCS6), L596_014931 (A0A4U5NEN7), L596_015665 (A0A4U5NGN1), L596_011179 (A0A4U5NTZ0), L596_001695 (A0A4U8UMI1), L596_004631 (A0A4U8UWI5), L596_004383 (A0A4U8UWN8), L596_004675 (A0A4U8UWP5), L596_004384 (A0A4U8UX58), L596_004905 (A0A4U8UYV8)
  a very-long-chain acyl-CoA + malonyl-CoA + H(+) = a very-long-chain 3-oxoacyl-CoA + CO2 + CoA [RHEA:32727]
Member: very-long-chain (3R)-3-hydroxyacyl-CoA dehydratase (EC 4.2.1.134). Genes: L596_020137 (A0A4U5MSN4), L596_014510 (A0A4U5NC68)
  a very-long-chain (3R)-3-hydroxyacyl-CoA = a very-long-chain (2E)-enoyl-CoA + H2O [RHEA:45812]

Pathway: fatty acid biosynthesis (lipid metabolism) in Steinernema carpocapsae.
